# RNA biosynthesis > organelle machinery > RNA polymerase activities > plastid-encoded RNA polymerase (PEP) complex > essential co-factor components > component PAP2/TAC2

Organism: Daucus carota
Source: MapMan bin assignment (PLAZA 5.0)

Genes assigned to this bin (1):
- DCAR_016511

Identifier: 15.6.1.2.2.2
Parent bin: RNA biosynthesis > organelle machinery > RNA polymerase activities > plastid-encoded RNA polymerase (PEP) complex > essential co-factor components
